Pathway: Cyanoamino acid metabolism - Aspergillus fumigatus
KEGG pathway afm00460
Organism: Aspergillus fumigatus (Eukaryotes > Fungi > Ascomycetes > Eurotiomycetes)
Derived from the reference map by orthology, which does not show that the pathway is active here.
Class: Metabolism > Metabolism of other amino acids

[Reactions]
Hydrogen cyanide => Formamide. Formamide <=> Hydrogen cyanide + H2O (R01408, EC 4.2.1.66). Catalysed by cyanide hydratase: AFUA_2G17500.
Formamide => Ammonia. Formamide + H2O <=> Formate + Ammonia (R00524, EC 3.5.1.49). Catalysed by formamidase: AFUA_2G02020.
alpha-Aminopropiononitrile => Alanine. alpha-Aminopropiononitrile + 2 H2O <=> Alanine + Ammonia (R03542, EC 3.5.5.1). Catalysed by nitrilase: AFUA_6G13450, AFUA_8G01780.
gamma-Amino-gamma-cyanobutanoate => Glutamate. gamma-Amino-gamma-cyanobutanoate + 2 H2O <=> Glutamate + Ammonia (R01887, EC 3.5.5.1). Catalysed by nitrilase: AFUA_6G13450, AFUA_8G01780.
L-Asparagine => L-Aspartate. L-Asparagine + H2O <=> L-Aspartate + Ammonia (R00485, EC 3.5.1.1). Catalysed by L-asparaginase: AFUA_1G02780, AFUA_2G04280.
3-Cyano-L-alanine => gamma-Glutamyl-beta-cyanoalanine. 3-Cyano-L-alanine + L-Glutamate <=> gamma-Glutamyl-beta-cyanoalanine + H2O (R03970, EC 2.3.2.2). Catalysed by gamma-glutamyltranspeptidase / glutathione hydrolase: AFUA_4G13580, AFUA_7G04760.
3-Aminopropiononitrile => gamma-Glutamyl-beta-aminopropiononitrile. 3-Aminopropiononitrile + L-Glutamate <=> gamma-Glutamyl-beta-aminopropiononitrile + H2O (R03971, EC 2.3.2.2). Catalysed by gamma-glutamyltranspeptidase / glutathione hydrolase: AFUA_4G13580, AFUA_7G04760.
Dhurrin => (S)-4-Hydroxymandelonitrile. Dhurrin + H2O <=> (S)-4-Hydroxymandelonitrile + beta-D-Glucose (R10035, EC 3.2.1.21). Catalysed by beta-glucosidase: AFUA_1G14710, AFUA_1G16400, AFUA_3G12600, AFUA_6G14600; beta-glucosidase: AFUA_1G05770, AFUA_1G17410, AFUA_3G00230, AFUA_5G07080, AFUA_5G07190, AFUA_6G03570, AFUA_6G08700, AFUA_6G11910, AFUA_6G12010, AFUA_6G14490, AFUA_7G00240, AFUA_7G06140, AFUA_8G02100.
Glycine <=> L-Serine. 5,10-Methylenetetrahydrofolate + Glycine + H2O <=> Tetrahydrofolate + L-Serine (R00945, EC 2.1.2.1). Catalysed by glycine hydroxymethyltransferase: AFUA_2G07810, AFUA_3G09320.
Prunasin => Mandelonitrile. Prunasin + H2O <=> Mandelonitrile + D-Glucose (R02558, EC 3.2.1.21). Catalysed by beta-glucosidase: AFUA_1G14710, AFUA_1G16400, AFUA_3G12600, AFUA_6G14600; beta-glucosidase: AFUA_1G05770, AFUA_1G17410, AFUA_3G00230, AFUA_5G07080, AFUA_5G07190, AFUA_6G03570, AFUA_6G08700, AFUA_6G11910, AFUA_6G12010, AFUA_6G14490, AFUA_7G00240, AFUA_7G06140, AFUA_8G02100.
Amygdalin => Prunasin. Prunasin + D-Glucose <=> Amygdalin + H2O (R02985, EC 3.2.1.21). Catalysed by beta-glucosidase: AFUA_1G14710, AFUA_1G16400, AFUA_3G12600, AFUA_6G14600; beta-glucosidase: AFUA_1G05770, AFUA_1G17410, AFUA_3G00230, AFUA_5G07080, AFUA_5G07190, AFUA_6G03570, AFUA_6G08700, AFUA_6G11910, AFUA_6G12010, AFUA_6G14490, AFUA_7G00240, AFUA_7G06140, AFUA_8G02100.
Lotaustralin => (2R)-2-Hydroxy-2-methylbutanenitrile. Lotaustralin + H2O <=> (2R)-2-Hydroxy-2-methylbutanenitrile + beta-D-Glucose (R10039, EC 3.2.1.21). Catalysed by beta-glucosidase: AFUA_1G14710, AFUA_1G16400, AFUA_3G12600, AFUA_6G14600; beta-glucosidase: AFUA_1G05770, AFUA_1G17410, AFUA_3G00230, AFUA_5G07080, AFUA_5G07190, AFUA_6G03570, AFUA_6G08700, AFUA_6G11910, AFUA_6G12010, AFUA_6G14490, AFUA_7G00240, AFUA_7G06140, AFUA_8G02100.
Linamarin => Acetone cyanohydrin. Linamarin + H2O <=> Acetone cyanohydrin + beta-D-Glucose (R10040, EC 3.2.1.21). Catalysed by beta-glucosidase: AFUA_1G14710, AFUA_1G16400, AFUA_3G12600, AFUA_6G14600; beta-glucosidase: AFUA_1G05770, AFUA_1G17410, AFUA_3G00230, AFUA_5G07080, AFUA_5G07190, AFUA_6G03570, AFUA_6G08700, AFUA_6G11910, AFUA_6G12010, AFUA_6G14490, AFUA_7G00240, AFUA_7G06140, AFUA_8G02100.
